Organism: Flavobacterium aquicola. Proteins placed by automatic annotation (unreviewed entries).

Member: N-acetylmuramic acid 6-phosphate etherase (EC 4.2.1.126). Genes: murQ (C8P67_101271, A0A3E0EUI3)
  N-acetyl-D-muramate 6-phosphate + H2O = N-acetyl-D-glucosamine 6-phosphate + (R)-lactate [RHEA:26410]

Pathway: N-acetylmuramate degradation (amino-sugar metabolism) in Flavobacterium aquicola.
